A KEGG organism pathway
Organism: Penaeus chinensis (fleshy prawn) (Eukaryotes > Animals > other Arthropods > Crustaceans)
Genes are placed on KEGG's reference pathway by orthology. The organism may not use every step.

## Reaction sequence 1
1) Propanoyl-CoA => (S)-Methylmalonyl-CoA. ATP + Propanoyl-CoA + HCO3- <=> ADP + Orthophosphate + (S)-Methylmalonyl-CoA (R01859, EC 6.4.1.3). Catalysed by propionyl-CoA carboxylase alpha subunit: Mccc1 (125044180); propionyl-CoA carboxylase beta subunit: 125041088.
2) (S)-Methylmalonyl-CoA <=> (R)-Methylmalonyl-CoA. (R)-Methylmalonyl-CoA <=> (S)-Methylmalonyl-CoA (R02765, EC 5.1.99.1). Catalysed by methylmalonyl-CoA/ethylmalonyl-CoA epimerase: 125040591.
3) (R)-Methylmalonyl-CoA <=> Succinyl-CoA (R00833, EC 5.4.99.2). Catalysed by methylmalonyl-CoA mutase: 125031102.

## Reaction sequence 2
1) L-Leucine <=> 4-Methyl-2-oxopentanoate. L-Leucine + 2-Oxoglutarate <=> 4-Methyl-2-oxopentanoate + L-Glutamate (R01090, EC 2.6.1.42). Catalysed by branched-chain amino acid aminotransferase: Bcat (125035155).
2) 4-Methyl-2-oxopentanoate + Enzyme N6-(lipoyl)lysine => [Dihydrolipoyllysine-residue (2-methylpropanoyl)transferase] S-(3-methylbutanoyl)dihydrolipoyllysine. 4-Methyl-2-oxopentanoate + Thiamin diphosphate <=> 3-Methyl-1-hydroxybutyl-ThPP + CO2 (R07601, EC 1.2.4.4). Catalysed by 2-oxoisovalerate dehydrogenase E1 component subunit alpha: BckdhA (125043889); 2-oxoisovalerate dehydrogenase E1 component subunit beta: BckdhB (125047017). Then: 3-Methyl-1-hydroxybutyl-ThPP + Enzyme N6-(lipoyl)lysine <=> [Dihydrolipoyllysine-residue (2-methylpropanoyl)transferase] S-(3-methylbutanoyl)dihydrolipoyllysine + Thiamin diphosphate (R07602, EC 1.2.4.4). Catalysed by 2-oxoisovalerate dehydrogenase E1 component subunit alpha: BckdhA; 2-oxoisovalerate dehydrogenase E1 component subunit beta: BckdhB.
3) [Dihydrolipoyllysine-residue (2-methylpropanoyl)transferase] S-(3-methylbutanoyl)dihydrolipoyllysine => 3-Methylbutanoyl-CoA + Enzyme N6-(dihydrolipoyl)lysine. 3-Methylbutanoyl-CoA + Enzyme N6-(dihydrolipoyl)lysine <=> CoA + [Dihydrolipoyllysine-residue (2-methylpropanoyl)transferase] S-(3-methylbutanoyl)dihydrolipoyllysine (R04097, EC 2.3.1.168). Catalysed by 2-oxoisovalerate dehydrogenase E2 component (dihydrolipoyl transacylase): Dbct (125031042).
4) Enzyme N6-(dihydrolipoyl)lysine => Enzyme N6-(lipoyl)lysine. Enzyme N6-(dihydrolipoyl)lysine + NAD+ <=> Enzyme N6-(lipoyl)lysine + NADH + H+ (R07618, EC 1.8.1.4). Catalysed by dihydrolipoyl dehydrogenase: 125044362.
5) From the product of step 3: 3-Methylbutanoyl-CoA => 3-Methylcrotonyl-CoA. 3-Methylbutanoyl-CoA + FAD <=> 3-Methylcrotonyl-CoA + FADH2 (R04095, EC 1.3.8.4, 1.3.8.7). Catalysed by acyl-CoA dehydrogenase: Mcad (125040766); isovaleryl-CoA dehydrogenase: 125042864.
6) 3-Methylcrotonyl-CoA => 3-Methylglutaconyl-CoA. ATP + 3-Methylcrotonyl-CoA + HCO3- <=> ADP + Orthophosphate + 3-Methylglutaconyl-CoA (R04138, EC 6.4.1.4). Catalysed by 3-methylcrotonyl-CoA carboxylase beta subunit: Mccc2 (125035996), 125039452.
7) 3-Methylglutaconyl-CoA <=> (S)-3-Hydroxy-3-methylglutaryl-CoA. (S)-3-Hydroxy-3-methylglutaryl-CoA <=> 3-Methylglutaconyl-CoA + H2O (R02085, EC 4.2.1.18). Catalysed by methylglutaconyl-CoA hydratase: 125043787.
8) (S)-3-Hydroxy-3-methylglutaryl-CoA => Acetoacetate. (S)-3-Hydroxy-3-methylglutaryl-CoA <=> Acetyl-CoA + Acetoacetate (R01360, EC 4.1.3.4). Catalysed by hydroxymethylglutaryl-CoA lyase: 125047959.

## Further reactions
* 3-Methyl-2-oxobutanoic acid + Thiamin diphosphate => 2-Methyl-1-hydroxypropyl-ThPP. 3-Methyl-2-oxobutanoic acid + Thiamin diphosphate <=> 2-Methyl-1-hydroxypropyl-ThPP + CO2 (R07599, EC 1.2.4.4). Catalysed by 2-oxoisovalerate dehydrogenase E1 component subunit alpha: BckdhA; 2-oxoisovalerate dehydrogenase E1 component subunit beta: BckdhB.
* 2-Methyl-1-hydroxypropyl-ThPP + Enzyme N6-(lipoyl)lysine <=> [Dihydrolipoyllysine-residue (2-methylpropanoyl)transferase] S-(2-methylpropanoyl)dihydrolipoyllysine + Thiamin diphosphate (R07600, EC 1.2.4.4). Catalysed by 2-oxoisovalerate dehydrogenase E1 component subunit alpha: BckdhA; 2-oxoisovalerate dehydrogenase E1 component subunit beta: BckdhB.
* (S)-3-Methyl-2-oxopentanoic acid + Thiamin diphosphate => 2-Methyl-1-hydroxybutyl-ThPP. (S)-3-Methyl-2-oxopentanoic acid + Thiamin diphosphate <=> 2-Methyl-1-hydroxybutyl-ThPP + CO2 (R07603, EC 1.2.4.4). Catalysed by 2-oxoisovalerate dehydrogenase E1 component subunit alpha: BckdhA; 2-oxoisovalerate dehydrogenase E1 component subunit beta: BckdhB.
* Enzyme N6-(lipoyl)lysine + 2-Methyl-1-hydroxybutyl-ThPP => [Dihydrolipoyllysine-residue (2-methylpropanoyl)transferase] S-(2-methylbutanoyl)dihydrolipoyllysine + Thiamin diphosphate. 2-Methyl-1-hydroxybutyl-ThPP + Enzyme N6-(lipoyl)lysine <=> [Dihydrolipoyllysine-residue (2-methylpropanoyl)transferase] S-(2-methylbutanoyl)dihydrolipoyllysine + Thiamin diphosphate (R07604, EC 1.2.4.4). Catalysed by 2-oxoisovalerate dehydrogenase E1 component subunit alpha: BckdhA; 2-oxoisovalerate dehydrogenase E1 component subunit beta: BckdhB.
* [Dihydrolipoyllysine-residue (2-methylpropanoyl)transferase] S-(2-methylbutanoyl)dihydrolipoyllysine => (S)-2-Methylbutanoyl-CoA + Enzyme N6-(dihydrolipoyl)lysine. (S)-2-Methylbutanoyl-CoA + Enzyme N6-(dihydrolipoyl)lysine <=> CoA + [Dihydrolipoyllysine-residue (2-methylpropanoyl)transferase] S-(2-methylbutanoyl)dihydrolipoyllysine (R03174, EC 2.3.1.168). Catalysed by 2-oxoisovalerate dehydrogenase E2 component (dihydrolipoyl transacylase): Dbct.
* (S)-2-Methylbutanoyl-CoA => 2-Methylbut-2-enoyl-CoA. (S)-2-Methylbutanoyl-CoA + Acceptor <=> 2-Methylbut-2-enoyl-CoA + Reduced acceptor (R03172, EC 1.3.8.1, 1.3.8.5, 1.3.8.7). Catalysed by butyryl-CoA dehydrogenase: Arc42 (125038733); acyl-CoA dehydrogenase: Mcad; short-chain 2-methylacyl-CoA dehydrogenase: 125037738.
* 2-Methylbut-2-enoyl-CoA => (2S,3S)-3-Hydroxy-2-methylbutanoyl-CoA. (2S,3S)-3-Hydroxy-2-methylbutanoyl-CoA <=> 2-Methylbut-2-enoyl-CoA + H2O (R04204, EC 4.2.1.17). Catalysed by enoyl-CoA hydratase: Echs1 (125046204); enoyl-CoA hydratase / long-chain 3-hydroxyacyl-CoA dehydrogenase: Mtpalpha (125039425).
* (2S,3S)-3-Hydroxy-2-methylbutanoyl-CoA <=> 2-Methylacetoacetyl-CoA. (2S,3S)-3-Hydroxy-2-methylbutanoyl-CoA + NAD+ <=> 2-Methylacetoacetyl-CoA + NADH + H+ (R04203, EC 1.1.1.178, 1.1.1.35). Catalysed by 3-hydroxyacyl-CoA dehydrogenase: 125032940; 3-hydroxyacyl-CoA dehydrogenase / 3-hydroxy-2-methylbutyryl-CoA dehydrogenase: scu (125039767).
* 2-Methylacetoacetyl-CoA => Propanoyl-CoA + Acetyl-CoA. Propanoyl-CoA + Acetyl-CoA <=> CoA + 2-Methylacetoacetyl-CoA (R00927, EC 2.3.1.16). Catalysed by acetyl-CoA acyltransferase 2: yip2 (125026378); acetyl-CoA acyltransferase: Mtpbeta (125030657).
* Acetyl-CoA <=> Acetoacetyl-CoA. 2 Acetyl-CoA <=> CoA + Acetoacetyl-CoA (R00238, EC 2.3.1.16, 2.3.1.9). Catalysed by acetyl-CoA C-acetyltransferase: Acat1 (125026514), Acat2 (125033389); acetyl-CoA acyltransferase 2: yip2; acetyl-CoA acyltransferase: Mtpbeta.
* Acetyl-CoA + Acetoacetyl-CoA => (S)-3-Hydroxy-3-methylglutaryl-CoA. (S)-3-Hydroxy-3-methylglutaryl-CoA + CoA <=> Acetyl-CoA + H2O + Acetoacetyl-CoA (R01978, EC 2.3.3.10). Catalysed by hydroxymethylglutaryl-CoA synthase: 125044406.
* [Dihydrolipoyllysine-residue (2-methylpropanoyl)transferase] S-(2-methylpropanoyl)dihydrolipoyllysine => 2-Methylpropanoyl-CoA + Enzyme N6-(dihydrolipoyl)lysine. 2-Methylpropanoyl-CoA + Enzyme N6-(dihydrolipoyl)lysine <=> CoA + [Dihydrolipoyllysine-residue (2-methylpropanoyl)transferase] S-(2-methylpropanoyl)dihydrolipoyllysine (R02662, EC 2.3.1.168). Catalysed by 2-oxoisovalerate dehydrogenase E2 component (dihydrolipoyl transacylase): Dbct.
* 2-Methylpropanoyl-CoA => 2-Methylprop-2-enoyl-CoA. 2-Methylpropanoyl-CoA + Acceptor <=> 2-Methylprop-2-enoyl-CoA + Reduced acceptor (R02661, EC 1.3.8.1, 1.3.8.5, 1.3.8.7, 1.3.99.-). Catalysed by butyryl-CoA dehydrogenase: Arc42; acyl-CoA dehydrogenase: Mcad; short-chain 2-methylacyl-CoA dehydrogenase: 125037738; isobutyryl-CoA dehydrogenase: 125043879.
* 2-Methylprop-2-enoyl-CoA => (S)-3-Hydroxyisobutyryl-CoA. 2-Methylprop-2-enoyl-CoA + H2O <=> (S)-3-Hydroxyisobutyryl-CoA (R04224, EC 4.2.1.17). Catalysed by enoyl-CoA hydratase: Echs1; enoyl-CoA hydratase / long-chain 3-hydroxyacyl-CoA dehydrogenase: Mtpalpha.
* (S)-3-Hydroxyisobutyryl-CoA => (S)-3-Hydroxyisobutyrate. (S)-3-Hydroxyisobutyryl-CoA + H2O <=> CoA + (S)-3-Hydroxyisobutyrate (R05064, EC 3.1.2.4). Catalysed by 3-hydroxyisobutyryl-CoA hydrolase: Hibch (125045532).
* (S)-3-Hydroxyisobutyrate <=> (S)-Methylmalonate semialdehyde. (S)-3-Hydroxyisobutyrate + NAD+ <=> (S)-Methylmalonate semialdehyde + NADH + H+ (R05066, EC 1.1.1.31). Catalysed by 3-hydroxyisobutyrate dehydrogenase: 125027152.
* (S)-Methylmalonate semialdehyde => Methylmalonate. (S)-Methylmalonate semialdehyde + NAD+ + H2O <=> Methylmalonate + NADH + H+ (R03869, EC 1.2.1.3). Catalysed by aldehyde dehydrogenase (NAD+): Aldh (125029622), 125030608, 125045456; aldehyde dehydrogenase family 9 member A1: 125024670; aldehyde dehydrogenase family 7 member A1: Aldh7A1 (125041933).
* Methylmalonate => (R)-Methylmalonyl-CoA. Methylmalonate + CoA + ATP <=> (R)-Methylmalonyl-CoA + AMP + Diphosphate (R03383, EC 6.2.1.-). Catalysed by malonyl-CoA/methylmalonyl-CoA synthetase: Acsf3 (125042332).
* 3-Methylcrotonyl-CoA <=> 3-Hydroxyisovaleryl-CoA. 3-Hydroxyisovaleryl-CoA <=> 3-Methylcrotonyl-CoA + H2O (R04137, EC 4.2.1.17). Catalysed by enoyl-CoA hydratase: Echs1; enoyl-CoA hydratase / long-chain 3-hydroxyacyl-CoA dehydrogenase: Mtpalpha.
* Acetoacetate <=> Acetoacetyl-CoA. Succinyl-CoA + Acetoacetate <=> Succinate + Acetoacetyl-CoA (R00410, EC 2.8.3.5). Catalysed by 3-oxoacid CoA-transferase: SCOT (125034325).
* Acetoacetate => Acetoacetyl-CoA. ATP + Acetoacetate + CoA <=> AMP + Diphosphate + Acetoacetyl-CoA (R01357, EC 6.2.1.16). Catalysed by acetoacetyl-CoA synthetase: 125039902.
* L-Valine <=> 3-Methyl-2-oxobutanoic acid. L-Valine + 2-Oxoglutarate <=> 3-Methyl-2-oxobutanoic acid + L-Glutamate (R01214, EC 2.6.1.42). Catalysed by branched-chain amino acid aminotransferase: Bcat.
* (R)-3-Amino-2-methylpropanoate <=> 2-Methyl-3-oxopropanoate. (R)-3-Amino-2-methylpropanoate + Pyruvate <=> 2-Methyl-3-oxopropanoate + L-Alanine (R02050, EC 2.6.1.40). Catalysed by alanine-glyoxylate transaminase / (R)-3-amino-2-methylpropionate-pyruvate transaminase: 125048334.
* 2-Methyl-3-oxopropanoate => Propanoyl-CoA. 2-Methyl-3-oxopropanoate + CoA + NAD+ <=> Propanoyl-CoA + CO2 + NADH + H+ (R00922, EC 1.2.1.27). Catalysed by malonate-semialdehyde dehydrogenase (acetylating) / methylmalonate-semialdehyde dehydrogenase: 125033370.
* L-Isoleucine <=> (S)-3-Methyl-2-oxopentanoic acid. L-Isoleucine + 2-Oxoglutarate <=> (S)-3-Methyl-2-oxopentanoic acid + L-Glutamate (R02199, EC 2.6.1.42). Catalysed by branched-chain amino acid aminotransferase: Bcat.
* L-3-Aminoisobutanoate <=> (S)-Methylmalonate semialdehyde. L-3-Aminoisobutanoate + 2-Oxoglutarate <=> (S)-Methylmalonate semialdehyde + L-Glutamate (R04188, EC 2.6.1.22). Catalysed by 4-aminobutyrate aminotransferase / (S)-3-amino-2-methylpropionate transaminase: Gabat (125030787).

The pathway described above: Valine, leucine and isoleucine degradation - Penaeus chinensis (fleshy prawn)
KEGG pathway pchn00280
Class: Metabolism > Amino acid metabolism

## Modules complete in this genome
* Propanoyl-CoA metabolism, propanoyl-CoA => succinyl-CoA (M00741)
